MapMan bin: Carbohydrate metabolism > starch metabolism > degradation > phosphorylation > glucan, water dikinase (GWD)
Species: Ceratophyllum demersum
Database: MapMan bin assignment (PLAZA 5.0)
Identifier: 3.2.3.1.1
Parent bin: Carbohydrate metabolism > starch metabolism > degradation > phosphorylation

Genes assigned to this bin (4):
CDE04G1797 CDE04G3375 CDE04G3560 CDE06G0295
